Benzoate degradation - Candidatus Ponderosibacter sp. Uisw_141_02
KEGG pathway pond00362
Organism: Candidatus Ponderosibacter sp. Uisw_141_02 (Prokaryotes > Bacteria > Alphaproteobacteria > Ponderosibacter)
The steps and any description are KEGG's general ones. This genome's genes are matched to them by orthology.
Only part of this genome's gene assignments is listed here.
Class: Metabolism > Xenobiotics biodegradation and metabolism

Reactions
3-Oxoadipyl-CoA => Succinyl-CoA + Acetyl-CoA. Succinyl-CoA + Acetyl-CoA <=> CoA + 3-Oxoadipyl-CoA (R00829, EC 2.3.1.174). Catalysed by 3-oxoadipyl-CoA thiolase: pcaF (ABXT40_10145).
Acetoacetyl-CoA => Acetyl-CoA. 2 Acetyl-CoA <=> CoA + Acetoacetyl-CoA (R00238, EC 2.3.1.9). Catalysed by acetyl-CoA C-acetyltransferase: bktB (ABXT40_10090).
